Regulation of seed germination and coleoptile growth under submergence and normal gravity environment

Organism: Solanum tuberosum
Source: Plant Reactome R-STU-9826782; GO: gravitropism (GO:0009630)

Inferred computationally, by protein orthology, from the curated rice pathway; names of forms and residue numbers follow that pathway's proteins.

Part of: Gravitropism under normal or artificial gravity environments

Steps (the source gives no order; links and order are inferred where one step's product is used by another):

(1) Expression of OSTCP18
Outputs: Homologues of OSTCP18
Location: nucleoplasm
Where:
  Homologues of OSTCP18 = any of LOC102588121, LOC102604765
Leads to: step 2

(2) Expression of OSERF32
Outputs: Homologues of OSERF32
Location: nucleoplasm
Activated by: Homologues of OSTCP18
Where:
  Homologues of OSERF32 = any of LOC102589769, PGSC0003DMG400004825, LOC102588871, LOC102588168, LOC102593659
Leads to: step 13

(3) Expression of EREBP129
Outputs: EREBP129 (LOC102584696)
Location: nucleoplasm
Leads to: step 9

(4) Expression of OSERF103
Outputs: LOC102579902
Location: nucleoplasm
Leads to: step 5

(5) Expression of OSERF104
Outputs: LOC102579902
Location: nucleoplasm
Activated by: LOC102579902

(6) Expression of OSH1
Outputs: LOC102601860
Location: nucleoplasm
Leads to: step 13

(7) Expression of OSH15
Outputs: OSH15 (LOC102601860)
Location: nucleoplasm
Leads to: step 9

(8) Expression of PCF8
Outputs: PCF8 (PGSC0003DMG400019904)
Location: nucleoplasm
Leads to: step 9

(9) Expression of OSH71
Outputs: OSH71 (PGSC0003DMG400002769)
Location: nucleoplasm
Activated by: EREBP129 (LOC102584696) | PCF8 (PGSC0003DMG400019904) | OSH15 (LOC102601860) | OSH71 (PGSC0003DMG400002769)

(10) Expression of OSNAC1
Outputs: LOC102578811
Location: nucleoplasm
Leads to: step 13

(11) Expression of OSWRKY71
Outputs: Homologues of OSWRKY71
Location: nucleoplasm
Where:
  Homologues of OSWRKY71 = any of LOC102600986, PGSC0003DMG400028633, LOC102580885, LOC102599114, LOC102590949
Leads to: step 13

(12) Expression of OSWRKY74
Outputs: Homologues of OSWRKY74
Location: nucleoplasm
Where:
  Homologues of OSWRKY74 = any of LOC102586959, LOC102602986, LOC102587289, LOC102593434
Leads to: step 13

(13) Expression of OSBBX6
Outputs: Homologues of OsBBX6
Location: nucleoplasm
Activated by: Homologues of DREB1G | Homologues of OSERF32 | LOC102601860 | LOC102578811 | Homologues of OSWRKY71 | Homologues of OSWRKY74
Where:
  Homologues of OsBBX6 = any of PGSC0003DMG400030958, LOC102590610, LOC102582815
  Homologues of DREB1G = any of DREB1G (PGSC0003DMG400040222), DREB1G (PGSC0003DMG400014311), DREB1G (LOC102577439), DREB1G (LOC102585416), DREB1G (LOC102589795), DREB1G (PGSC0003DMG400004255), DREB1G (LOC102585755), DREB1G (LOC102586090)

(14) Expression of OsJMJ-C4
Outputs: Homologues of OsJMJ-C4
Location: nucleoplasm
Where:
  Homologues of OsJMJ-C4 = any of PGSC0003DMG400013647, PGSC0003DMG400029649

(15) Expression of DCA1
Outputs: LOC102582766
Location: nucleoplasm

(16) Expression of Os02g0646200
Outputs: Homologues of OsBBX6
Location: nucleoplasm

(17) Expression of Os02g0713700
Outputs: LOC102585675
Location: nucleoplasm

(18) Expression of Os05g0589400
Outputs: Homologues of Os05g0589400
Location: nucleoplasm
Where:
  Homologues of Os05g0589400 = any of LOC102587181, LOC102594971

(19) Expression of OSERF20
Outputs: Homologues of OSERF20
Location: nucleoplasm
Where:
  Homologues of OSERF20 = any of LOC107062809, LOC102605338, LOC102601547, LOC102586420

(20) Expression of OSCOL16
Outputs: Homologues of OSCOL16
Location: nucleoplasm
Where:
  Homologues of OSCOL16 = any of LOC102578395, LOC102595945

(21) Expression of OSMYB48
Outputs: LOC102586025
Location: nucleoplasm

(22) Expression of OSMYB61
Outputs: Homologues of OsMYB61
Location: nucleoplasm
Where:
  Homologues of OsMYB61 = any of LOC102599422, LOC102603892

(23) Expression of HSFB4A
Outputs: HSFB4A (LOC102592823)
Location: nucleoplasm

(24) Expression of HOX12
Outputs: Homologues of HOX12/ OsGT1
Location: nucleoplasm
Where:
  Homologues of HOX12/ OsGT1 = any of HOX12/ OsGT1 (LOC102604054), HOX12/ OsGT1 (LOC102583067), HOX12/ OsGT1 (PGSC0003DMG400017775), HOX12/ OsGT1 (LOC102605294), HOX12/ OsGT1 (LOC102583497)

(25) Expression of OSMYB55
Outputs: LOC102604761
Location: nucleoplasm

(26) Expression of OsbHLH96
Outputs: Homologues of OsbHLH96
Location: nucleoplasm
Where:
  Homologues of OsbHLH96 = any of PGSC0003DMG400016145, LOC102586012, LOC102594599, LOC102592853

(27) Expression of OsYABBY6
Outputs: Homologues of OsYABBY6
Location: nucleoplasm
Where:
  Homologues of OsYABBY6 = any of OsYABBY6 (LOC102581691), OsYABBY6 (LOC102605344)

Genes (61): LOC102577439, LOC102578395, LOC102578811, LOC102579902, LOC102580885, LOC102581691, LOC102582766, LOC102582815, LOC102583067, LOC102583497, LOC102584696, LOC102585416, LOC102585675, LOC102585755, LOC102586012, LOC102586025, LOC102586090, LOC102586420, LOC102586959, LOC102587181, LOC102587289, LOC102588121, LOC102588168, LOC102588871, LOC102589769, LOC102589795, LOC102590610, LOC102590949, LOC102592823, LOC102592853, LOC102593434, LOC102593659, LOC102594599, LOC102594971, LOC102595945, LOC102599114, LOC102599422, LOC102600986, LOC102601547, LOC102601860, LOC102602986, LOC102603892, LOC102604054, LOC102604761, LOC102604765, LOC102605294, LOC102605338, LOC102605344, LOC107062809, PGSC0003DMG400002769, PGSC0003DMG400004255, PGSC0003DMG400004825, PGSC0003DMG400013647, PGSC0003DMG400014311, PGSC0003DMG400016145, PGSC0003DMG400017775, PGSC0003DMG400019904, PGSC0003DMG400028633, PGSC0003DMG400029649, PGSC0003DMG400030958, PGSC0003DMG400040222